L-histidine degradation into L-glutamate in Odobenus rosmarus divergens

Class: Amino-acid degradation. Proteins placed by automatic annotation (unreviewed entries).

Sub-pathway: N-formimidoyl-L-glutamate from L-histidine
Step 1 of 3: histidine ammonia-lyase (EC 4.3.1.3). Genes: HAL (A0A2U3VXP0)
  L-histidine = trans-urocanate + NH4(+) [RHEA:21232]
Step 2 of 3: urocanate hydratase (EC 4.2.1.49). Genes: UROC1 (A0A2U3VLC3)
  4-imidazolone-5-propanoate = trans-urocanate + H2O [RHEA:13101]
Step 3 of 3: imidazolonepropionase (EC 3.5.2.7). Genes: AMDHD1 (A0A2U3VXS6)
  4-imidazolone-5-propanoate + H2O = N-formimidoyl-L-glutamate [RHEA:23660]

Not placed at a step:
Other members. Genes: FTCD (A0A2U3X2F8)
